EMBL GEMs Streptomyces scabrisporus DSM 41855: Transport, extracellular
Organism: Streptomyces scabrisporus DSM 41855
39 reactions and 30 genes.
The model file names no subsystems; reactions are grouped by the subsystem or pathway that their identifiers have in BiGG, VMH, KEGG or MetaCyc, so a group may be only a fragment of its pathway.

1. 4 aminobutyrate reversible transport in via proton symport (ABUTt2r)
   4-Aminobutanoate [extracellular space] + H+ [extracellular space] ⇌ 4-Aminobutanoate [cytosol] + H+ [cytosol]
   Genes: WP_020554531.1 or WP_079026154.1

2. Acetaldehyde reversible transport (ACALDt)
   Acetaldehyde [extracellular space] ⇌ Acetaldehyde [cytosol]
   Genes: none (spontaneous)

3. N-acetylneuraminate proton symport (ACNAMt2)
   N-Acetylneuraminate [extracellular space] + H+ [extracellular space] → N-Acetylneuraminate [cytosol] + H+ [cytosol]
   Genes: WP_026219030.1

4. Adenine transport in via proton symport (ADEt2)
   Adenine [extracellular space] + H+ [extracellular space] → Adenine [cytosol] + H+ [cytosol]
   Genes: WP_086018439.1

5. L arganine reversible transport via proton symport (ARGt2r)
   L-Arginine [extracellular space] + H+ [extracellular space] → L-Arginine [cytosol] + H+ [cytosol]
   Genes: WP_020554084.1 or WP_020556462.1

6. ARGtiDF (ARGt5r)
   L-Arginine [extracellular space] ⇌ L-Arginine [cytosol]
   Genes: WP_040878614.1

7. Aspartate transport via proton symport (2 H) (ASPt2_2)
   L-Aspartate [extracellular space] + 2 H+ [extracellular space] → L-Aspartate [cytosol] + 2 H+ [cytosol]
   Genes: WP_020550950.1

8. Benzoate transport (diffusion) (BZt)
   Benzoate [extracellular space] ⇌ Benzoate [cytosol]
   Genes: none (spontaneous)

9. Lysine/Cadaverine antiporter (CADVt)
   1,5-Diaminopentane [cytosol] + H+ [extracellular space] + L-Lysine [extracellular space] → H+ [cytosol] + L-Lysine [cytosol] + 1,5-Diaminopentane [extracellular space]

10. LYStiDF (LYSt5r)
   L-Lysine [extracellular space] ⇌ L-Lysine [cytosol]
   Genes: WP_040878614.1

11. CO2 transporter via diffusion (CO2t)
   CO2 [extracellular space] ⇌ CO2 [cytosol]
   Genes: none (spontaneous)

12. Deoxyadenosine transport in via proton symport (DADNt2)
   Deoxyadenosine [extracellular space] + H+ [extracellular space] → Deoxyadenosine [cytosol] + H+ [cytosol]
   Genes: WP_020548987.1

13. Ethanolamine transport via diffusion  extracellular (ETHAt)
   Ethanolamine [extracellular space] ⇌ Ethanolamine [cytosol]

14. Fumarate transport via proton symport (2 H) (FUMt2_2)
   Fumarate [extracellular space] + 2 H+ [extracellular space] → Fumarate [cytosol] + 2 H+ [cytosol]
   Genes: WP_020550950.1

15. D-glucose transport in via proton symport (GLCt2)
   D-Glucose [extracellular space] + H+ [extracellular space] → D-Glucose [cytosol] + H+ [cytosol]
   Genes: WP_020549981.1

16. Glyceraldehyde facilitated diffusion (GLYALDt)
   D-Glyceraldehyde [extracellular space] ⇌ D-Glyceraldehyde [cytosol]
   Genes: WP_020550364.1 or WP_020551375.1

17. Glycerol transport via channel (GLYCt)
   Glycerol [cytosol] ⇌ Glycerol [extracellular space]
   Genes: WP_020550364.1 or WP_020551375.1

18. Glycine reversible transport via proton symport (GLYt2r)
   Glycine [extracellular space] + H+ [extracellular space] ⇌ Glycine [cytosol] + H+ [cytosol]
   Genes: WP_020553363.1

19. Guanosine transport in via proton symport (GSNt2)
   Guanosine [extracellular space] + H+ [extracellular space] → Guanosine [cytosol] + H+ [cytosol]
   Genes: WP_020548987.1

20. Guanine reversible transport via proton symport (GUAt2r)
   Guanine [extracellular space] + H+ [extracellular space] → Guanine [cytosol] + H+ [cytosol]
   Genes: WP_020556815.1 or WP_086018439.1

21. H2O transport via diffusion (H2Ot)
   H2O [extracellular space] ⇌ H2O [cytosol]
   Genes: WP_020548959.1 (can also be spontaneous)

22. H2St
   Hydrogen sulfide [extracellular space] ⇌ Hydrogen sulfide [cytosol]
   Genes: none (spontaneous)

23. Hypoxanthine reversible transport via proton symport (HXANt2r)
   H+ [extracellular space] + Hypoxanthine [extracellular space] → H+ [cytosol] + Hypoxanthine [cytosol]
   Genes: WP_020556815.1

24. Potassium reversible transport  via proton symport (Kt2r)
   H+ [extracellular space] + Potassium [extracellular space] → H+ [cytosol] + Potassium [cytosol]
   Genes: WP_086018526.1

25. L lactate reversible transport via proton symport (L_LACt2r)
   H+ [extracellular space] + L-Lactate [extracellular space] ⇌ H+ [cytosol] + L-Lactate [cytosol]
   Genes: WP_020553975.1

26. L lysine reversible transport via proton symport (LYSt2r)
   H+ [extracellular space] + L-Lysine [extracellular space] → H+ [cytosol] + L-Lysine [cytosol]
   Genes: WP_020548794.1

27. Malate transport via proton symport (2 H) (MALt2_2)
   2 H+ [extracellular space] + L-Malate [extracellular space] → 2 H+ [cytosol] + L-Malate [cytosol]
   Genes: WP_020550950.1

28. Sodium proton antiporter  HNA is 11 (NAt3_1)
   Sodium [cytosol] + H+ [extracellular space] → H+ [cytosol] + Sodium [extracellular space]
   Genes: WP_020548469.1 or WP_020548472.1 or WP_020548474.1 or WP_020552676.1 or WP_020552913.1 or WP_020553134.1 or WP_020554995.1 or WP_079026920.1

29. Ammonia reversible transport (NH4t)
   Ammonium [extracellular space] ⇌ Ammonium [cytosol]
   Genes: WP_020553249.1 (can also be spontaneous)

30. NO transport (diffusion) (NOt)
   Nitric oxide [extracellular space] ⇌ Nitric oxide [cytosol]

31. O2 transport  diffusion (O2t)
   O2 [extracellular space] ⇌ O2 [cytosol]
   Genes: none (spontaneous)

32. Ornithine transport via diffusion (ORNt)
   Ornithine [extracellular space] ⇌ Ornithine [cytosol]
   Genes: WP_040878614.1

33. Pantothenate reversible transport via proton symport (PNTOt2)
   H+ [extracellular space] + (R)-Pantothenate [extracellular space] ⇌ H+ [cytosol] + (R)-Pantothenate [cytosol]
   Genes: WP_079027007.1

34. L proline reversible transport via proton symport (PROt2r)
   H+ [extracellular space] + L-Proline [extracellular space] ⇌ H+ [cytosol] + L-Proline [cytosol]
   Genes: WP_020553363.1 or WP_020556039.1

35. Pyruvate transport in via proton symport (PYRt2)
   H+ [extracellular space] + Pyruvate [extracellular space] ⇌ H+ [cytosol] + Pyruvate [cytosol]
   Genes: WP_020553975.1

36. Spermidine transport out via proton antiport (SPMDt3)
   Spermidine [cytosol] + H+ [extracellular space] → H+ [cytosol] + Spermidine [extracellular space]
   Genes: WP_020550403.1

37. Succinate transport via proton symport (2 H) (SUCCt2_2)
   2 H+ [extracellular space] + Succinate [extracellular space] → 2 H+ [cytosol] + Succinate [cytosol]
   Genes: WP_020550950.1

38. Urea transport via facilitate diffusion (UREAt)
   Urea [extracellular space] ⇌ Urea [cytosol]
   Genes: WP_020550364.1 or WP_020551375.1

39. Xanthosine transport in via proton symport (XTSNt2)
   H+ [extracellular space] + Xanthosine [extracellular space] ⇌ H+ [cytosol] + Xanthosine [cytosol]
   Genes: WP_020548987.1

Genes: WP_020554531.1, WP_079026154.1, WP_026219030.1, WP_086018439.1, WP_020554084.1, WP_020556462.1, WP_040878614.1, WP_020550950.1, WP_020548987.1, WP_020549981.1, WP_020550364.1, WP_020551375.1, WP_020553363.1, WP_020556815.1, WP_020548959.1, WP_086018526.1, WP_020553975.1, WP_020548794.1, WP_020548469.1, WP_020548472.1, WP_020548474.1, WP_020552676.1, WP_020552913.1, WP_020553134.1, WP_020554995.1, WP_079026920.1, WP_020553249.1, WP_079027007.1, WP_020556039.1, WP_020550403.1